Adenosylcobalamin biosynthesis in Segatella salivae DSM 15606

Class: Cofactor biosynthesis. Proteins placed by automatic annotation (unreviewed entries).

Sub-pathway: adenosylcobalamin from cob(II)yrinate a,c-diamide
Step 2 of 7: corrinoid adenosyltransferase (EC 2.5.1.17). Genes: HMPREF9420_0290 (E6MLC3)
  2 cob(II)yrinate a,c diamide + reduced [electron-transfer flavoprotein] + 2 ATP = 2 adenosylcob(III)yrinate a,c-diamide + 2 triphosphate + oxidized [electron-transfer flavoprotein] + 3 H(+) [RHEA:11528]
  2 cob(II)alamin + reduced [electron-transfer flavoprotein] + 2 ATP = 2 adenosylcob(III)alamin + 2 triphosphate + oxidized [electron-transfer flavoprotein] + 3 H(+) [RHEA:28671]
Step 5 of 7: adenosylcobinamide-phosphate guanylyltransferase (EC 2.7.7.62); adenosylcobinamide kinase (EC 2.7.1.156). Genes: cobU (HMPREF9420_0037, E6MKM0)
  adenosylcob(III)inamide phosphate + GTP + H(+) = adenosylcob(III)inamide-GDP + diphosphate [RHEA:22712]
  adenosylcob(III)inamide + ATP = adenosylcob(III)inamide phosphate + ADP + H(+) [RHEA:15769]
  adenosylcob(III)inamide + GTP = adenosylcob(III)inamide phosphate + GDP + H(+) [RHEA:15765]
Step 7 of 7: adenosylcobinamide-GDP ribazoletransferase (EC 2.7.8.26). Genes: cobS (HMPREF9420_0035, E6MKL8)
  alpha-ribazole 5'-phosphate + adenosylcob(III)inamide-GDP = adenosylcob(III)alamin 5'-phosphate + GMP + H(+) [RHEA:23560]
  alpha-ribazole + adenosylcob(III)inamide-GDP = adenosylcob(III)alamin + GMP + H(+) [RHEA:16049]

Not placed at a step:
Other members. Genes: cobD (HMPREF9420_0287, E6MLC0), cobQ (HMPREF9420_0289, E6MLC2)
